RNA polymerase - Methylovorus glucosotrophus
KEGG pathway mei03020
Organism: Methylovorus glucosotrophus (Prokaryotes > Bacteria > Betaproteobacteria > Methylovorus)
Projected from a reference pathway through KEGG orthologs, so not all of it need apply to this organism.
Class: Genetic Information Processing > Transcription

Genes:
* Msip34_0294: DNA-directed RNA polymerase, beta subunit [K03043; EC 2.7.7.6]
* Msip34_0295: DNA-directed RNA polymerase, beta' subunit [K03046; EC 2.7.7.6]
* Msip34_0328: DNA-directed RNA polymerase, alpha subunit [K03040; EC 2.7.7.6]
* Msip34_0052: DNA-directed RNA polymerase, omega subunit [K03060; EC 2.7.7.6]
